Pancreatic adenocarcinoma pathway
Gallus gallus pathway, WikiPathways WP4263
This pathway was inferred from Homo sapiens pathway WP4263.gpml (WP4263_r142499) with a 89.0% conversion rate.
Classified as: disease pathway; pancreatic adenocarcinoma; pancreatic ductal cell; cancer pathway; phosphatidylinositol 3-kinase-Akt signaling pathway; Jak-Stat signaling pathway

Infiltrating ductal adenocarcinoma is the most common malignancy of the pancreas. When most investigators use the term 'pancreatic cancer' they are referring to pancreatic ductal adenocarcinoma (PDA). Normal duct epithelium progresses to infiltrating cancer through a series of histologically defined precursors, Pancreatic Intraepithelial Neoplasia (PanINs). The overexpression of HER-2/neu (ERBB2) and activating point mutations in the K-ras gene occur early, inactivation of the p16 gene (CDKN2A) at an intermediate stage, and the inactivation of p53, SMAD4, and BRCA2 occur relatively late. Activated K-ras engages multiple effector pathways. Although EGF receptors are conventionally regarded as upstream activators of RAS proteins, they can also act as RAS signal transducers via RAS-induced autocrine activation of the EGFR family ligands. Moreover, PDA shows extensive genomic instability and aneuploidy. Telomere attrition and mutations in p53 and BRCA2 are likely to contribute to these phenotypes. Inactivation of the SMAD4 tumor suppressor gene leads to loss of the inhibitory influence of the transforming growth factor-beta signaling pathway.

The progression of disease and associated mutations is defined based on the arrow at the top, from left to right.
Phosphorylation sites were added based on information from PhosphoSitePlus (R), www.phosphosite.org.

Steps of the pathway (the order is not curated; it follows the arrows of the diagram):
1. Normal duct -> PanIN-1A (dashed line)
2. PanIN-1A -> PanIN-1B (dashed line)
3. PanIN-1B -> PanIN-2 (dashed line)
4. PanIN-2 -> PanIN-3 (dashed line)
5. PanIN-3 -> Adenocarcinoma (dashed line)
6. (TGFB1, TGFB2, TGFB3) binds (TGFBR1 {P at Ser191, P at Ser187, P at Thr185, P at Thr186, P at Ser189}, TGFBR2 {P at Ser409, P at Ser213, P at Ser416})
7. (TGFBR1 {P at Ser191, P at Ser187, P at Thr185, P at Thr186, P at Ser189}, TGFBR2 {P at Ser409, P at Ser213, P at Ser416}) -> (SMAD2Z {P at Ser465, P at Ser467, P at Ser464}, SMAD3, SMAD4)
8. (SMAD2Z {P at Ser465, P at Ser467, P at Ser464}, SMAD3, SMAD4) -> Growth inhibition [nucleus] (dashed line)
9. (TGFA, EGF) binds EGFR {P at Tyr1110, P at Tyr1016, P at Tyr1172, P at Tyr1197, P at Tyr1069, P at Tyr1092} [pancreatic ductal cell]
10. (EGFR {P at Tyr1110, P at Tyr1016, P at Tyr1172, P at Tyr1197, P at Tyr1069, P at Tyr1092}, ERBB2 {P at Tyr877, P at Tyr1196, +, P at Tyr1222, P at Tyr1248}) -> JAK1 [pancreatic ductal cell]
11. (EGFR {P at Tyr1110, P at Tyr1016, P at Tyr1172, P at Tyr1197, P at Tyr1069, P at Tyr1092}, ERBB2 {P at Tyr877, P at Tyr1196, +, P at Tyr1222, P at Tyr1248}) -> (PIK3CA, PIK3CB, PIK3CD, PIK3R1 {P at Ser608}, PIK3R2, PIK3R3) (dashed line)
12. JAK1 [pancreatic ductal cell] -> (STAT1 {P at Tyr701, P at Ser727}, STAT3)
13. (STAT1 {P at Tyr701, P at Ser727}, STAT3) drives transcription or translation of VEGFA [nucleus] (dashed line)
14. VEGFA [nucleus] -> Angiogenesis [nucleus] (dashed line)
15. (PIK3CA, PIK3CB, PIK3CD, PIK3R1 {P at Ser608}, PIK3R2, PIK3R3) -> PIP3 [pancreatic ductal cell]
16. PIP3 [pancreatic ductal cell] -> (AKT1 {P at Ser473, P at Thr308}, AKT2, AKT3)
17. (AKT1 {P at Ser473, P at Thr308}, AKT2, AKT3) -> MTOR {P at Ser1415, P at Ser2448} [pancreatic ductal cell]
18. (AKT1 {P at Ser473, P at Thr308}, AKT2, AKT3) -> BCL2L1 [pancreatic ductal cell] (dashed line)
19. (AKT1 {P at Ser473, P at Thr308}, AKT2, AKT3) -> (NFKB1, RELA) (dashed line)
20. MTOR {P at Ser1415, P at Ser2448} [pancreatic ductal cell] -> (RPS6KB1 {P at Thr412, P at Ser394, P at Ser434}, RPS6KB2)
21. BCL2L1 [pancreatic ductal cell] -> Cell survival [pancreatic ductal cell] (dashed line)
22. (NFKB1, RELA) drives transcription or translation of Anti-apoptotic genes [nucleus] (dashed line)
23. KRAS [pancreatic ductal cell] -> (PIK3CA, PIK3CB, PIK3CD, PIK3R1 {P at Ser608}, PIK3R2, PIK3R3)
24. KRAS [pancreatic ductal cell] -> RALGDS [pancreatic ductal cell]
25. KRAS [pancreatic ductal cell] -> (RAF1, ARAF, BRAF {P at Ser614})
26. PIP3 [pancreatic ductal cell] -> ARHGEF6 [pancreatic ductal cell]
27. PIP3 [pancreatic ductal cell] -> (AKT1, AKT2, AKT3)
28. ARHGEF6 [pancreatic ductal cell] -> (RAC1, RAC2, RAC3)
29. (RAC1, RAC2, RAC3) -> (PAK4, BUB1B, PAK1, PAK2, PAK3, PAK6, PAK5)
30. (RAC1, RAC2, RAC3) -> (NFKB1, RELA)
31. (PAK4, BUB1B, PAK1, PAK2, PAK3, PAK6, PAK5) -> Cytoskeleton remodeling [pancreatic ductal cell] (dashed line)
32. (AKT1, AKT2, AKT3) -> (CHUK {P at Ser176}, IKBKB {P at Ser181}, IKBKG)
33. (AKT1, AKT2, AKT3) -| BAD {P at Ser99, P at Ser134} [pancreatic ductal cell]
34. (AKT1, AKT2, AKT3) -| CASP9 {P at Ser196} [pancreatic ductal cell]
35. (CHUK {P at Ser176}, IKBKB {P at Ser181}, IKBKG) -> (NFKB1, RELA) (dashed line)
36. BAD {P at Ser99, P at Ser134} [pancreatic ductal cell] -| BCL2L1 [pancreatic ductal cell]
37. CASP9 {P at Ser196} [pancreatic ductal cell] -> Supressed apoptosis [pancreatic ductal cell] (dashed line)
38. RALGDS [pancreatic ductal cell] -> (RALA, RALB)
39. (RALA, RALB) -> RALBP1 [pancreatic ductal cell]
40. (RALA, RALB) -> (PLD1, PLD2)
41. RALBP1 [pancreatic ductal cell] -> (RAC1, RAC2, RAC3, CDC42)
42. (RAC1, RAC2, RAC3, CDC42) -> (MAPK8, MAPK9, MAPK10)
43. (MAPK8, MAPK9, MAPK10) drives transcription or translation of Proliferative genes [nucleus] (dashed line)
44. Proliferative genes [nucleus] -> TGFA (dashed line)
45. (PLD1, PLD2) -> PA [pancreatic ductal cell] (dashed line)
46. (RAF1, ARAF, BRAF {P at Ser614}) -> (MAP2K1 {P at Ser218, P at Ser222}, MAP2K2 {P at Ser222, P at Ser226})
47. (MAP2K1 {P at Ser218, P at Ser222}, MAP2K2 {P at Ser222, P at Ser226}) -> (MAPK3 {P at Tyr187, P at Thr185}, MAPK3 {P at Tyr204, P at Thr202})
48. (MAP2K1 {P at Ser218, P at Ser222}, MAP2K2 {P at Ser222, P at Ser226}) -> (MAPK8, MAPK9, MAPK10)
49. (MAPK3 {P at Tyr187, P at Thr185}, MAPK3 {P at Tyr204, P at Thr202}) drives transcription or translation of Proliferative genes [nucleus] (dashed line)
50. (PRKCD, RIPK4) -| PEBP1 [pancreatic ductal cell]
51. PEBP1 [pancreatic ductal cell] -| RAF1 [pancreatic ductal cell] (PMID 29436617)
52. DUSP6 [pancreatic ductal cell] -| (MAPK3 {P at Tyr187, P at Thr185}, MAPK3 {P at Tyr204, P at Thr202}) (PMID 12759238)
53. (BRCA2, RAD51) -> DS DNA break repair [nucleus]
54. DNA damage [nucleus] -> TP53 [nucleus]
55. TP53 [nucleus] drives transcription or translation of (CDKN1A, BAX, DDB2, GADD45A, GADD45B, GADD45G, BAK1, POLK)
56. CDKN2B [nucleus] -| (CDK4, CDK6, CCND1)
57. (CDK4, CDK6, CCND1) -> (RB1, E2F1, E2F2, E2F3)
58. (RB1, E2F1, E2F2, E2F3) -> [G1/S cell cycle control] [nucleus] (dashed line)

Gene products (82): DUSP6, ARHGEF6, PRKCD, KRAS, RAC1, RAC2, RAC3, PAK4, BUB1B, PAK1, PAK2, PAK3, PAK6, PAK5, AKT1, AKT2, AKT3, CHUK, IKBKB, IKBKG, NFKB1, RELA, BCL2L1, CASP9, RAF1, MAP2K1, MAP2K2, MAPK3, RALGDS, RALA, RALB, PLD1, RALBP1, CDC42, PIK3CA, PIK3CB, PIK3CD, PIK3R1, PIK3R2, PIK3R3, BRAF, MAPK8, MAPK9, MAPK10, TGFA, EGF, EGFR, ERBB2, MTOR, RPS6KB1, RPS6KB2, JAK1, STAT1, STAT3, VEGFA, TGFB1, TGFB2, TGFB3, TGFBR1, TGFBR2, SMAD2Z, SMAD3, SMAD4, BRCA2, RAD51, TP53, CDKN1A, DDB2, GADD45A, GADD45B, GADD45G, BAK1, POLK, CDKN2B, CDK6, CCND1, RB1, E2F1, E2F2, E2F3, RIPK4, PEBP1

Small molecules: PA, PIP3

Linked pathways: PI3K-Akt signaling; ERBB signaling pathway; Apoptosis; VEGF signaling pathway; G1/S cell cycle control; Cell cycle; TGFb signaling pathway
Diagram labels: Pancreatic ductal cell; Nucleus
References:
- Pancreatic cancer - Homo sapiens (human) KEGG. URL https://www.kegg.jp/entry/hsa05212
- Furukawa T et al. (2003) Potential tumor suppressive pathway involving DUSP6/MKP-3 in pancreatic cancer. Am J Pathol. PMID 12759238
- EGFR autophosphorylation Reactome. URL https://reactome.org/content/detail/R-HSA-177934
- Qi ZH et al. (2018) RIPK4/PEBP1 axis promotes pancreatic cancer cell migration and invasion by activating RAF1/MEK/ERK signaling. Int J Oncol. PMID 29436617
- Hornbeck PV et al. (2015) PhosphoSitePlus, 2014: mutations, PTMs and recalibrations. Nucleic Acids Res. PMID 25514926